Glycolysis in Candidatus Nitrosomarinus catalinensis

Class: Carbohydrate degradation. Proteins placed by automatic annotation (unreviewed entries).

Sub-pathway: D-glyceraldehyde 3-phosphate from glycerone phosphate
Step 1 of 1: triose-phosphate isomerase (EC 5.3.1.1). Genes: tpiA (NMSP_0970, A0A2Z2HNZ5)
  D-glyceraldehyde 3-phosphate = dihydroxyacetone phosphate [RHEA:18585]

Sub-pathway: pyruvate from D-glyceraldehyde 3-phosphate
Step 2 of 5: phosphoglycerate kinase (EC 2.7.2.3). Genes: pgk (NMSP_1175, A0A2Z2HLB9)
  (2R)-3-phosphoglycerate + ATP = (2R)-3-phospho-glyceroyl phosphate + ADP [RHEA:14801]
Step 4 of 5: phosphopyruvate hydratase (EC 4.2.1.11). Genes: eno (NMSP_1391, A0A2Z2HM16)
  (2R)-2-phosphoglycerate = phosphoenolpyruvate + H2O [RHEA:10164]
